Urea cycle in Schizosaccharomyces cryophilus OY26

Class: Nitrogen metabolism. Proteins placed by automatic annotation (unreviewed entries).

Sub-pathway: L-ornithine and urea from L-arginine
Step 1 of 1: arginase (EC 3.5.3.1). Genes: SPOG_02140 (S9XGQ6)
  L-arginine + H2O = urea + L-ornithine [RHEA:20569]
